A KEGG organism pathway
Organism: Corynebacterium callunae (Prokaryotes > Bacteria > Actinomycetota > Corynebacterium)
Projected from a reference pathway through KEGG orthologs, so not all of it need apply to this organism.

[Reaction sequence 1]
1) L-Aspartate => 4-Phospho-L-aspartate. ATP + L-Aspartate <=> ADP + 4-Phospho-L-aspartate (R00480, EC 2.7.2.4). Catalysed by aspartate kinase: H924_01105.
2) 4-Phospho-L-aspartate => L-Aspartate 4-semialdehyde. L-Aspartate 4-semialdehyde + Orthophosphate + NADP+ <=> 4-Phospho-L-aspartate + NADPH + H+ (R02291, EC 1.2.1.11). Catalysed by aspartate-semialdehyde dehydrogenase: H924_01110.
3) L-Aspartate 4-semialdehyde <=> L-Homoserine. L-Homoserine + NAD+ <=> L-Aspartate 4-semialdehyde + NADH + H+ (R01773, EC 1.1.1.3). Catalysed by homoserine dehydrogenase: H924_05550. Alternatively: L-Homoserine + NADP+ <=> L-Aspartate 4-semialdehyde + NADPH + H+ (R01775, EC 1.1.1.3). Catalysed by homoserine dehydrogenase: H924_05550.
4) L-Homoserine => O-Phospho-L-homoserine. ATP + L-Homoserine <=> ADP + O-Phospho-L-homoserine (R01771, EC 2.7.1.39). Catalysed by homoserine kinase: H924_05555.
5) O-Phospho-L-homoserine => L-Threonine. O-Phospho-L-homoserine + H2O <=> L-Threonine + Orthophosphate (R01466, EC 4.2.3.1). Catalysed by threonine synthase: H924_09360.

[Reaction sequence 2]
1) 3-Phospho-D-glycerate <=> 3-Phosphonooxypyruvate. 3-Phospho-D-glycerate + NAD+ <=> 3-Phosphonooxypyruvate + NADH + H+ (R01513, EC 1.1.1.95). Catalysed by D-3-phosphoglycerate dehydrogenase / 2-oxoglutarate reductase: H924_05925.
2) 3-Phosphonooxypyruvate <=> O-Phospho-L-serine. O-Phospho-L-serine + 2-Oxoglutarate <=> 3-Phosphonooxypyruvate + L-Glutamate (R04173, EC 2.6.1.52). Catalysed by phosphoserine aminotransferase: H924_03990.
3) O-Phospho-L-serine => L-Serine. O-Phospho-L-serine + H2O <=> L-Serine + Orthophosphate (R00582, EC 3.1.3.3). Catalysed by phosphoserine phosphatase: H924_10600.

[Reaction sequence 3 (genes listed for only part of it)]
1) Betaine => N,N-Dimethylglycine. Reaction R13016. No gene is listed for this step.
2) N,N-Dimethylglycine => Sarcosine. Reaction R01564 or R01565 or R13028. No gene is listed for this step.
3) Sarcosine => Glycine. Sarcosine + H2O + Oxygen <=> Glycine + Formaldehyde + Hydrogen peroxide (R00610, EC 1.5.3.1). Catalysed by sarcosine oxidase: H924_03150, H924_07475.
4) Glycine <=> L-Serine. 5,10-Methylenetetrahydrofolate + Glycine + H2O <=> Tetrahydrofolate + L-Serine (R00945, EC 2.1.2.1). Catalysed by glycine hydroxymethyltransferase: glyA (H924_04675).
5) L-Serine => Pyruvate. L-Serine <=> Pyruvate + Ammonia (R00220, EC 4.3.1.17, 4.3.1.19). Catalysed by L-serine dehydratase: H924_07795; threonine dehydratase: H924_08950.

[Further reactions]
* Dihydrolipoylprotein => Lipoylprotein. Dihydrolipoylprotein + NAD+ <=> Lipoylprotein + NADH + H+ (R03815, EC 1.8.1.4). Catalysed by dihydrolipoyl dehydrogenase: H924_01610.
* L-Threonine => 2-Oxobutanoate. L-Threonine <=> 2-Oxobutanoate + Ammonia (R00996, EC 4.3.1.19). Catalysed by threonine dehydratase: H924_08950.
* L-Serine => L-Tryptophan. L-Serine + Indoleglycerol phosphate <=> L-Tryptophan + D-Glyceraldehyde 3-phosphate + H2O (R02722, EC 4.2.1.20). Catalysed by tryptophan synthase alpha chain: trpA (H924_12745); tryptophan synthase beta chain: H924_12740.
* D-Glycerate => 2-Phospho-D-glycerate. D-Glycerate + ATP <=> 2-Phospho-D-glycerate + ADP (R08572, EC 2.7.1.165). Catalysed by glycerate 2-kinase: H924_08755.
* 2-Phospho-D-glycerate <=> 3-Phospho-D-glycerate (R01518, EC 5.4.2.11). Catalysed by 2,3-bisphosphoglycerate-dependent phosphoglycerate mutase: gpmA (H924_01755).

Name of this pathway: Glycine, serine and threonine metabolism - Corynebacterium callunae
KEGG pathway ccn00260
Class: Metabolism > Amino acid metabolism

[Modules complete in this genome]
* Serine biosynthesis, glycerate-3P => serine (M00020)
* Threonine biosynthesis, aspartate => homoserine => threonine (M00018)
